DNA replication in Rhizobium johnstonii 3841

Class: Genetic information processing. Proteins placed by automatic annotation (unreviewed entries).

Member: ribonucleoside-diphosphate reductase (EC 1.17.4.1). Genes: nrdE (RL4259, Q1MBD5), nrdF (RL4258, Q1MBD6)
  a 2'-deoxyribonucleoside 5'-diphosphate + [thioredoxin]-disulfide + H2O = a ribonucleoside 5'-diphosphate + [thioredoxin]-dithiol [RHEA:23252]
